D-glucarate degradation in Nonomuraea mesophila

Class: Carbohydrate acid metabolism. Proteins placed by automatic annotation (unreviewed entries).

Sub-pathway: 2,5-dioxopentanoate from D-glucarate
Step 2 of 2: 5-dehydro-4-deoxyglucarate dehydratase (EC 4.2.1.41). Genes: E1295_15090 (A0A4R5FPE5), kdgD (E1295_13430, A0A4R5FSK2), E1295_06185 (A0A4R5FV37)
  5-dehydro-4-deoxy-D-glucarate + H(+) = 2,5-dioxopentanoate + CO2 + H2O [RHEA:24608]
